RNA polymerase in Eleftheria terrae P9846-PB

Genome GCF_030419005.1 (Betaproteobacteria); 8 of 16 orthologous groups present.

- RpoA, DNA-directed RNA polymerase, alpha subunit/40 kD subunit (COG0202): N7L95_RS17620 (WP_265403374.1, 328 aa)
- RpoB, DNA-directed RNA polymerase, beta subunit/140 kD subunit (COG0085): N7L95_RS17435 (WP_301256526.1, 1369 aa)
- RpoC, DNA-directed RNA polymerase, beta' subunit/160 kD subunit (COG0086): N7L95_RS17440 (WP_301256527.1, 1410 aa)
- RpoD, DNA-directed RNA polymerase, sigma subunit (sigma70/sigma32) (COG0568): N7L95_RS05060 (WP_301258731.1, 338 aa), N7L95_RS13080 (WP_301255683.1, 888 aa), N7L95_RS20060 (WP_301260196.1, 308 aa), N7L95_RS24130 (WP_301257781.1, 756 aa)
- RpoE, DNA-directed RNA polymerase specialized sigma subunit, sigma24 family (COG1595): N7L95_RS01295 (WP_301260233.1, 311 aa), N7L95_RS05595 (WP_301258831.1, 189 aa), N7L95_RS09490 (WP_301259573.1, 201 aa), N7L95_RS12805 (WP_301255634.1, 193 aa), N7L95_RS16945 (WP_301256438.1, 284 aa), N7L95_RS23600 (WP_301257682.1, 187 aa), N7L95_RS25100 (WP_301260353.1, 209 aa), N7L95_RS25590 (WP_301260449.1, 173 aa), N7L95_RS26680 (WP_301260661.1, 195 aa), N7L95_RS27640 (WP_301260851.1, 224 aa)
- RpoN, DNA-directed RNA polymerase specialized sigma subunit, sigma54 homolog (COG1508): N7L95_RS07595 (WP_301259218.1, 478 aa), N7L95_RS14550 (WP_301255966.1, 506 aa)
- RpoZ, DNA-directed RNA polymerase, subunit K/omega (COG1758): N7L95_RS09155 (WP_265406313.1, 67 aa)
- FliA, DNA-directed RNA polymerase specialized sigma subunit (COG1191): N7L95_RS06855 (WP_301259076.1, 239 aa), N7L95_RS08880 (WP_301259460.1, 237 aa), N7L95_RS14105 (WP_301255879.1, 244 aa), N7L95_RS17905 (WP_301256607.1, 221 aa)
Not found in this genome: RpoE (COG3343), RpoEps (COG5503), RpoF (COG1460), RPB5 (COG2012), RPB7 (COG1095), RPB9 (COG1594), RPB11 (COG1761), RPC10 (COG1996)
